Cationic antimicrobial peptide (CAMP) resistance - Pirellula staleyi
KEGG pathway psl01503
Organism: Pirellula staleyi (Prokaryotes > Bacteria > Planctomycetota > Pirellula)
Genes are placed on KEGG's reference pathway by orthology. The organism may not use every step.
Class: Human Diseases > Drug resistance: antimicrobial

## Interactions and regulation (reference wiring, genes placed by orthology)
- Psta_1220 [acrA]/Psta_3578 [acrA] binds Psta_1221 [acrB]/Psta_1275 [acrB]/Psta_3577 [acrB].
- The complex of Psta_1220 [acrA]/Psta_3578 [acrA] + Psta_1221 [acrB]/Psta_1275 [acrB]/Psta_3577 [acrB] binds Psta_2099 [tolC].
- Psta_1866 [lpxA]/Psta_3189 [lpxA] activates KDO2-lipid A.

## Genes
- Psta_0012: peptidase S1 and S6 chymotrypsin/Hap [K04771; EC 3.4.21.107]
- Psta_1472: protease Do [K04771; EC 3.4.21.107]
- Psta_2163: 2-alkenal reductase [K04771; EC 3.4.21.107]
- Psta_2725: PDZ/DHR/GLGF domain protein [K04771; EC 3.4.21.107]
- Psta_3206: PDZ/DHR/GLGF domain protein [K04771; EC 3.4.21.107]
- Psta_3230: peptidase S1 and S6 chymotrypsin/Hap [K04771; EC 3.4.21.107]
- Psta_3232: PDZ/DHR/GLGF domain protein [K04771; EC 3.4.21.107]
- Psta_3248: 2-alkenal reductase [K04771; EC 3.4.21.107]
- Psta_3418: heat shock protein DnaJ domain protein [K04771; EC 3.4.21.107]
- Psta_3797: peptidase S1 and S6 chymotrypsin/Hap [K04771; EC 3.4.21.107]
- Psta_3916: 2-alkenal reductase [K04771; EC 3.4.21.107]
- Psta_4772: PDZ/DHR/GLGF domain protein [K04771; EC 3.4.21.107]
- Psta_2945: peptidyl-prolyl cis-trans isomerase cyclophilin type [K03767; EC 5.2.1.8]
- Psta_1220: efflux transporter, RND family, MFP subunit [K03585]
- Psta_3578: efflux transporter, RND family, MFP subunit [K03585]
- Psta_1221: acriflavin resistance protein [K18138]
- Psta_1275: transporter, hydrophobe/amphiphile efflux-1 (HAE1) family [K18138]
- Psta_3577: acriflavin resistance protein [K18138]
- Psta_2099: Outer membrane protein-like protein [K12340]
- Psta_1866: acyl-(acyl-carrier-protein)--UDP-N-acetylglucosamine O-acyltransferase [K00677; EC 2.3.1.129]
- Psta_3189: acyl-(acyl-carrier-protein)--UDP-N-acetylglucosa mineO-acyltransferase [K00677; EC 2.3.1.129]
- Psta_2723: peptidase S1 and S6 chymotrypsin/Hap
- Psta_2724: PDZ/DHR/GLGF domain protein
- Psta_3375: peptidase S1 and S6 chymotrypsin/Hap
- Psta_3926: PDZ/DHR/GLGF domain protein
- Psta_3927: PDZ/DHR/GLGF domain protein
